Organism: Ceratophyllum demersum
Source: MapMan bin assignment (PLAZA 5.0)

Genes assigned to this bin (2):
- CDE04G2591
- CDE06G1774

MapMan bin: RNA biosynthesis > RNA polymerase II-dependent transcription > transcription initiation > TFIIf basal transcription factor heterodimer > subunit alpha
Identifier: 15.3.3.4.1
Parent bin: RNA biosynthesis > RNA polymerase II-dependent transcription > transcription initiation > TFIIf basal transcription factor heterodimer
